S-adenosyl-L-methionine biosynthesis in Prevotella nigrescens CC14M

Class: Amino-acid biosynthesis. Proteins placed by automatic annotation (unreviewed entries).

Sub-pathway: S-adenosyl-L-methionine from L-methionine
Step 1 of 1: methionine adenosyltransferase (EC 2.5.1.6). Genes: metK (HMPREF1173_02141, V8CIV3), metK (HMPREF1173_01421, V8CME3), metK (HMPREF1173_01165, V8CNX9)
  L-methionine + ATP + H2O = S-adenosyl-L-methionine + phosphate + diphosphate [RHEA:21080]
